One subsystem of EMBL GEMs Pedobacter oryzae DSM 19973, a genome-scale metabolic model of Pedobacter oryzae DSM 19973: 93 reactions and 48 genes.
The model file names no subsystems; reactions are grouped by the subsystem or pathway that their identifiers have in BiGG, VMH, KEGG or MetaCyc, so a group may be only a fragment of its pathway.

1. Adenylate kinase, EC 2.7.4.3
   AMP + ATP ⇌ 2 ADP  (cytosol)
   Genes: WP_026898962.1

2. Adentylate kinase (GTP), EC 2.7.4.4
   AMP + GTP ⇌ ADP + GDP  (cytosol)
   Genes: WP_026897573.1 or WP_026898962.1

3. Adenylate cyclase, EC 4.6.1.1
   ATP → CAMP + Diphosphate  (cytosol)
   Genes: WP_026897631.1 or WP_026898765.1 or WP_051189413.1 or WP_051189643.1

4. 3',5'-cyclic-nucleotide phosphodiesterase, EC 3.1.4.53
   CAMP + H2O → AMP + H+  (cytosol)
   Genes: WP_026897119.1

5. AMP nucleosidase, EC 3.2.2.4
   AMP + H2O → Adenine + Alpha-D-Ribose 5-phosphate  (cytosol)
   Genes: WP_026899172.1

6. Adenine deaminase, EC 3.5.4.2
   Adenine + H+ + H2O → Hypoxanthine + Ammonium  (cytosol)
   Genes: WP_036679314.1

7. Hypoxanthine phosphoribosyltransferase (Hypoxanthine), EC 2.4.2.8
   Hypoxanthine + 5-Phospho-alpha-D-ribose 1-diphosphate → IMP + Diphosphate  (cytosol)
   Genes: WP_026897451.1

8. 5'-nucleotidase (IMP), EC 3.1.3.5
   H2O + IMP → Inosine + Phosphate  (cytosol)
   Genes: WP_026896812.1 or WP_081675097.1

9. Purine-nucleoside phosphorylase (Inosine), EC 2.4.2.15
   Inosine + Phosphate ⇌ Hypoxanthine + Alpha-D-Ribose 1-phosphate  (cytosol)
   Genes: WP_026897924.1

10. Purine-nucleoside phosphorylase (Deoxyinosine), EC 2.4.2.4
   Deoxyinosine + Phosphate ⇌ 2-Deoxy-D-ribose 1-phosphate + Hypoxanthine  (cytosol)
   Genes: WP_026897924.1

11. Deoxyuridine phosphorylase, EC 2.4.2.4
   Deoxyuridine + Phosphate ⇌ 2-Deoxy-D-ribose 1-phosphate + Uracil  (cytosol)
   Genes: WP_026897924.1 or WP_026899263.1

12. Purine-nucleoside phosphorylase (Deoxyadenosine), EC 2.4.2.1
   Deoxyadenosine + Phosphate ⇌ 2-Deoxy-D-ribose 1-phosphate + Adenine  (cytosol)
   Genes: WP_026897924.1

13. Purine-nucleoside phosphorylase (Deoxyguanosine), EC 2.4.2.4
   Deoxyguanosine + Phosphate ⇌ 2-Deoxy-D-ribose 1-phosphate + Guanine  (cytosol)
   Genes: WP_026897924.1

14. Thymidine phosphorylase, EC 2.4.2.4
   Phosphate + Thymidine ⇌ 2-Deoxy-D-ribose 1-phosphate + Thymine  (cytosol)
   Genes: WP_026899263.1

15. Guanine deaminase, EC 3.5.4.3
   Guanine + H+ + H2O → Ammonium + Xanthine  (cytosol)
   Genes: WP_051189701.1

16. Purine-nucleoside phosphorylase (Xanthosine), EC 2.4.2.1
   Phosphate + Xanthosine ⇌ Alpha-D-Ribose 1-phosphate + Xanthine  (cytosol)
   Genes: WP_026897924.1

17. Purine-nucleoside phosphorylase (Adenosine), EC 2.4.2.1
   Adenosine + Phosphate ⇌ Adenine + Alpha-D-Ribose 1-phosphate  (cytosol)
   Genes: WP_026897924.1

18. Adenine phosphoribosyltransferase, EC 2.4.2.8
   Adenine + 5-Phospho-alpha-D-ribose 1-diphosphate → AMP + Diphosphate  (cytosol)
   Genes: WP_026896697.1

19. Purine-nucleoside phosphorylase (Guanosine), EC 2.4.2.15
   Guanosine + Phosphate ⇌ Guanine + Alpha-D-Ribose 1-phosphate  (cytosol)
   Genes: WP_026897924.1

20. Guanine phosphoribosyltransferase, EC 2.4.2.8
   Guanine + 5-Phospho-alpha-D-ribose 1-diphosphate → GMP + Diphosphate  (cytosol)
   Genes: WP_026896697.1 or WP_026897451.1

21. Guanylate kinase (GMP:ATP), EC 2.7.4.8
   ATP + GMP ⇌ ADP + GDP  (cytosol)
   Genes: WP_026897573.1

22. 5'-nucleotidase (GMP), EC 3.1.3.5
   GMP + H2O → Guanosine + Phosphate  (cytosol)
   Genes: WP_026896812.1 or WP_081675097.1

23. Pyrimidine-nucleoside phosphorylase (uracil), EC 2.4.2.3
   Phosphate + Uridine ⇌ Alpha-D-Ribose 1-phosphate + Uracil  (cytosol)
   Genes: WP_026898319.1

24. Uracil phosphoribosyltransferase, EC 2.4.2.9
   5-Phospho-alpha-D-ribose 1-diphosphate + Uracil → Diphosphate + UMP  (cytosol)
   Genes: WP_026897715.1 or WP_026898648.1

25. 5'-nucleotidase (UMP), EC 3.1.3.5
   H2O + UMP → Phosphate + Uridine  (cytosol)
   Genes: WP_026896812.1 or WP_051189504.1 or WP_081675097.1

26. Uridine kinase  ATPUridine, EC 2.7.1.48
   ATP + Uridine → ADP + H+ + UMP  (cytosol)
   Genes: WP_026899402.1

27. UMP kinase, EC 2.7.4.4
   ATP + UMP ⇌ ADP + UDP  (cytosol)
   Genes: WP_026897253.1 or WP_026898650.1

28. Uridine kinase (GTP:Uridine), EC 2.7.1.48
   GTP + Uridine → GDP + H+ + UMP  (cytosol)
   Genes: WP_026899402.1

29. Xanthine phosphoribosyltransferase, EC 2.4.2.8
   5-Phospho-alpha-D-ribose 1-diphosphate + Xanthine → Diphosphate + Xanthosine 5'-phosphate  (cytosol)

30. 5'-nucleotidase (XMP), EC 3.1.3.5
   H2O + Xanthosine 5'-phosphate → Phosphate + Xanthosine  (cytosol)
   Genes: WP_026896812.1 or WP_081675097.1

31. Ap4A synthetase, EC 2.7.7
   2 ATP + H+ → P1,P4-Bis(5'-adenosyl) tetraphosphate + Diphosphate  (cytosol)
   Genes: WP_026899321.1

32. Ap4A hydrolase, EC 3.6.1.41
   P1,P4-Bis(5'-adenosyl) tetraphosphate + H2O → 2 ADP + 2 H+  (cytosol)

33. ATP amine hydrolysis (spontaneous), EC 3.5.4.18
   ATP + H+ + H2O → ITP + Ammonium  (cytosol)
   Genes: none (spontaneous)

34. Adentylate kinase (ITP)
   AMP + ITP ⇌ ADP + IDP  (cytosol)
   Genes: WP_026898962.1

35. Nucleoside-triphosphatase (ITP), EC 3.6.1.5
   H2O + ITP → H+ + IDP + Phosphate  (cytosol)
   Genes: WP_026896972.1

36. Nucleoside triphosphate pyrophosphorylase (itp), EC 3.6.1.8
   H2O + ITP → H+ + IMP + Diphosphate  (cytosol)
   Genes: WP_026896952.1 or WP_026898680.1

37. Cytosine deaminase, EC 3.5.4.1
   Cytosine + H+ + H2O → Ammonium + Uracil  (cytosol)
   Genes: WP_026897287.1

38. Cytidylate kinase (CMP), EC 2.7.4.25
   ATP + CMP ⇌ ADP + CDP  (cytosol)
   Genes: WP_026898650.1

39. Nucleoside-diphosphate kinase (ATP:CDP), EC 2.7.4.6
   ATP + CDP ⇌ ADP + CTP  (cytosol)
   Genes: WP_026896917.1

40. Nucleoside-triphosphatase (CTP), EC 3.6.1.5
   CTP + H2O → CDP + H+ + Phosphate  (cytosol)
   Genes: WP_026896972.1

41. Pyruvate kinase(4), EC 2.7.1.40
   CDP + H+ + Phosphoenolpyruvate → CTP + Pyruvate  (cytosol)
   Genes: WP_026897580.1

42. Nucleoside triphosphate pyrophosphorylase (ctp), EC 3.6.1.8
   CTP + H2O → CMP + H+ + Diphosphate  (cytosol)
   Genes: WP_026898680.1 or WP_026899205.1

43. Ribonucleoside-diphosphate reductase (CDP), EC 1.17.4.1
   CDP + Reduced thioredoxin → DCDP + H2O + Oxidized thioredoxin  (cytosol)
   Genes: WP_026897582.1 or WP_026898581.1

44. Cytidylate kinase (dCMP), EC 2.7.4.25
   ATP + DCMP ⇌ ADP + DCDP  (cytosol)
   Genes: WP_026898650.1

45. Nucleoside-diphosphate kinase (ATP:dCDP), EC 2.7.4.6
   ATP + DCDP ⇌ ADP + DCTP  (cytosol)
   Genes: WP_026896917.1

46. DCTP deaminase, EC 3.5.4.13
   DCTP + H+ + H2O → DUTP + Ammonium  (cytosol)
   Genes: WP_026897133.1

47. DUTP diphosphatase, EC 3.6.1.23
   DUTP + H2O → DUMP + H+ + Diphosphate  (cytosol)
   Genes: WP_026897773.1

48. 5'-nucleotidase (dUMP), EC 3.1.3.89
   DUMP + H2O → Deoxyuridine + Phosphate  (cytosol)
   Genes: WP_026896812.1 or WP_051189504.1

49. Deoxyuridine kinase (ATP:Deoxyuridine), EC 2.7.1.21
   ATP + Deoxyuridine → ADP + DUMP + H+  (cytosol)
   Genes: WP_026896751.1

50. Thymidylate synthase, EC 2.1.1.45
   DUMP + 5,10-Methylenetetrahydrofolate → 7,8-Dihydrofolate + DTMP  (cytosol)
   Genes: WP_026896720.1 or WP_026897982.1

51. DTMP kinase, EC 2.7.4.9
   ATP + DTMP ⇌ ADP + DTDP  (cytosol)

52. Nucleoside-diphosphate kinase (ATP:dTDP), EC 2.7.4.6
   ATP + DTDP ⇌ ADP + DTTP  (cytosol)
   Genes: WP_026896917.1

53. Nucleoside triphosphate pyrophosphorylase (dttp), EC 3.6.1.19
   DTTP + H2O → DTMP + H+ + Diphosphate  (cytosol)
   Genes: WP_026898680.1

54. 5'-nucleotidase (dTMP), EC 3.1.3.89
   DTMP + H2O → Phosphate + Thymidine  (cytosol)
   Genes: WP_026896812.1 or WP_051189504.1

55. Thymidine kinase (ATP:thymidine), EC 2.7.1.21
   ATP + Thymidine → ADP + DTMP + H+  (cytosol)
   Genes: WP_026896751.1

56. Uridylate kinase (dUMP), EC 2.7.4.9
   ATP + DUMP ⇌ ADP + DUDP  (cytosol)
   Genes: WP_026897253.1 or WP_026898650.1

57. Nucleoside-diphosphate kinase (ATP:dUDP), EC 2.7.4.6
   ATP + DUDP ⇌ ADP + DUTP  (cytosol)
   Genes: WP_026896917.1

58. Nucleoside triphosphate pyrophosphorylase (dctp), EC 3.6.1.65
   DCTP + H2O → DCMP + H+ + Diphosphate  (cytosol)
   Genes: WP_026898680.1 or WP_026899205.1

59. 5'-nucleotidase (dCMP), EC 3.1.3.89
   DCMP + H2O → Deoxycytidine + Phosphate  (cytosol)
   Genes: WP_026896812.1

60. Deoxycytidine deaminase, EC 3.5.4.5
   Deoxycytidine + H+ + H2O → Deoxyuridine + Ammonium  (cytosol)
   Genes: WP_026898890.1

61. Diguanylate cyclase
   2 GTP → 2 Diphosphate + Cyclic diguanosine monophosphate  (cytosol)
   Genes: WP_026897056.1 or WP_026898290.1 or WP_026898415.1 or WP_051189706.1 or WP_081675002.1

62. GTP amine hydrolysis (spontaneous)
   GTP + H+ + H2O → Ammonium + XTP  (cytosol)
   Genes: none (spontaneous)

63. Nucleoside triphosphate pyrophosphorylase (xtp), EC 3.6.1.66
   H2O + XTP → H+ + Diphosphate + Xanthosine 5'-phosphate  (cytosol)
   Genes: WP_026896952.1

64. Linear diguanylate phosphodiesterase
   H2O + 5-Phosphoguanylyl(3->5)guanosine → 2 GMP + H+  (cytosol)

65. Nucleoside-diphosphate kinase (ATP:GDP), EC 2.7.4.6
   ATP + GDP ⇌ ADP + GTP  (cytosol)
   Genes: WP_026896917.1

66. Nucleoside-diphosphate kinase (ATP:UDP), EC 2.7.4.6
   ATP + UDP ⇌ ADP + UTP  (cytosol)
   Genes: WP_026896917.1

67. Nucleoside triphosphate pyrophosphorylase (utp), EC 3.6.1.8
   H2O + UTP → H+ + Diphosphate + UMP  (cytosol)
   Genes: WP_026898680.1

68. Nicotinate-nucleotide adenylyltransferase, EC 2.7.7.18
   ATP + H+ + Nicotinate D-ribonucleotide ⇌ Deamino-NAD+ + Diphosphate  (cytosol)
   Genes: WP_026897572.1

69. 5'-nucleotidase (CMP), EC 3.1.3.91
   CMP + H2O → Cytidine + Phosphate  (cytosol)
   Genes: WP_026896812.1 or WP_081675097.1

70. Cytidine deaminase, EC 3.5.4.5
   Cytidine + H+ + H2O → Ammonium + Uridine  (cytosol)
   Genes: WP_026898890.1

71. ATP:cytidine 5'-phosphotransferase, EC 2.7.1.48
   ATP + Cytidine → ADP + CMP + H+  (cytosol)
   Genes: WP_026899402.1

72. Cytidine kinase (GTP), EC 2.7.1.48
   Cytidine + GTP → CMP + GDP + H+  (cytosol)
   Genes: WP_026899402.1

73. 5'-nucleotidase (AMP), EC 3.1.3.5
   AMP + H2O → Adenosine + Phosphate  (cytosol)
   Genes: WP_026896812.1 or WP_081675097.1

74. Adenosine kinase, EC 2.7.1.74
   Adenosine + ATP → ADP + AMP + H+  (cytosol)
   Genes: WP_026897850.1 or WP_026898515.1 or WP_026898962.1

75. Nucleoside-triphosphatase (GTP), EC 3.6.5.6
   GTP + H2O → GDP + H+ + Phosphate  (cytosol)
   Genes: WP_026896972.1

76. Nucleoside triphosphate pyrophosphorylase (gtp), EC 3.6.1.8
   GTP + H2O → GMP + H+ + Diphosphate  (cytosol)
   Genes: WP_026898680.1 or WP_026899205.1

77. Nucleoside triphosphate pyrophosphorylase (atp), EC 3.6.1.8
   ATP + H2O → AMP + H+ + Diphosphate  (cytosol)
   Genes: WP_026898680.1

78. Pyruvate kinase(2), EC 2.7.1.40
   H+ + Phosphoenolpyruvate + UDP → Pyruvate + UTP  (cytosol)
   Genes: WP_026897580.1

79. Pyruvate kinase(3), EC 2.7.1.40
   GDP + H+ + Phosphoenolpyruvate → GTP + Pyruvate  (cytosol)
   Genes: WP_026897580.1

80. Ribonucleoside-diphosphate reductase (ADP), EC 1.17.4.1
   ADP + Reduced thioredoxin → DADP + H2O + Oxidized thioredoxin  (cytosol)
   Genes: WP_026897582.1 or WP_026898581.1

81. Deoxyadenylate kinase, EC 2.7.4.3
   ATP + DAMP ⇌ ADP + DADP  (cytosol)
   Genes: WP_026898565.1 or WP_026898962.1

82. Nucleoside-diphosphate kinase (ATP:dADP), EC 2.7.4.6
   ATP + DADP ⇌ ADP + DATP  (cytosol)
   Genes: WP_026896917.1

83. DATP amine hydrolysis (spontaneous)
   DATP + H+ + H2O → DITP + Ammonium  (cytosol)
   Genes: none (spontaneous)

84. Nucleoside triphosphate pyrophosphorylase (ditp), EC 3.6.1.66
   DITP + H2O → DIMP + H+ + Diphosphate  (cytosol)
   Genes: WP_026896952.1 or WP_026898680.1

85. 5'-nucleotidase (dIMP)
   DIMP + H2O → Deoxyinosine + Phosphate  (cytosol)

86. Nucleoside triphosphate pyrophosphorylase (datp), EC 3.6.1.19
   DATP + H2O → DAMP + H+ + Diphosphate  (cytosol)
   Genes: WP_026898680.1

87. 5'-nucleotidase (dAMP), EC 3.1.3.89
   DAMP + H2O → Deoxyadenosine + Phosphate  (cytosol)
   Genes: WP_026896812.1

88. Ribonucleoside-diphosphate reductase (GDP), EC 1.17.4.1
   GDP + Reduced thioredoxin → DGDP + H2O + Oxidized thioredoxin  (cytosol)
   Genes: WP_026897582.1 or WP_026898581.1

89. Deoxyguanylate kinase (dGMP:ATP), EC 2.7.4.8
   ATP + DGMP ⇌ ADP + DGDP  (cytosol)
   Genes: WP_026897573.1

90. Nucleoside-diphosphate kinase (ATP:dGDP), EC 2.7.4.6
   ATP + DGDP ⇌ ADP + DGTP  (cytosol)
   Genes: WP_026896917.1

91. Nucleoside triphosphate pyrophosphorylase (dgtp), EC 3.6.1.19
   DGTP + H2O → DGMP + H+ + Diphosphate  (cytosol)
   Genes: WP_026898680.1 or WP_026899205.1

92. 5'-nucleotidase (dGMP), EC 3.1.3.89
   DGMP + H2O → Deoxyguanosine + Phosphate  (cytosol)
   Genes: WP_026896812.1

93. Ribonucleoside-diphosphate reductase (UDP), EC 1.17.4.1
   Reduced thioredoxin + UDP → DUDP + H2O + Oxidized thioredoxin  (cytosol)
   Genes: WP_026897582.1 or WP_026898581.1

Genes: WP_036679314.1, WP_026898962.1, WP_026897573.1, WP_026897631.1, WP_026898765.1, WP_051189413.1, WP_051189643.1, WP_026897850.1, WP_026898515.1, WP_026896697.1, WP_026899172.1, WP_026899321.1, WP_026897287.1, WP_026898890.1, WP_026899402.1, WP_026898650.1, WP_026898565.1, WP_026897133.1, WP_026897056.1, WP_026898290.1, WP_026898415.1, WP_051189706.1, WP_081675002.1, WP_026896751.1, WP_026897924.1, WP_026899263.1, WP_026897773.1, WP_051189701.1, WP_026897451.1, WP_026896917.1, WP_026897572.1, WP_026896812.1, WP_051189504.1, WP_081675097.1, WP_026896972.1, WP_026898680.1, WP_026899205.1, WP_026896952.1, WP_026897119.1, WP_026897580.1, WP_026898319.1, WP_026897582.1, WP_026898581.1, WP_026896720.1, WP_026897982.1, WP_026897253.1, WP_026897715.1, WP_026898648.1

Subsystem: Nucleotide Salvage Pathway